cAMP signaling pathway - Chionomys nivalis (European snow vole)
KEGG pathway cnl04024
Organism: Chionomys nivalis (European snow vole) (Eukaryotes > Animals > Mammals > Rodents)
The steps and any description are KEGG's general ones. This genome's genes are matched to them by orthology.
Only part of this genome's gene assignments is listed here.
Class: Environmental Information Processing > Signal transduction

[Interactions and regulation (reference wiring, genes placed by orthology)]
Prostaglandin I2 activates Adrb1 group (Adrb1, Adrb2, Drd1, Drd5, Adora2a, Htr6, Ptger2, Adcyap1r1, Crhr1, Crhr2, Lhcgr, Mc2r, Fshr, Gipr, Npr1).
Adrb1 group activates 130881613 [GNAS].
130881613 [GNAS] activates Adcy1 group (Adcy1, Adcy2, Adcy3, Adcy4, Adcy5, Adcy6, Adcy7, Adcy8, Adcy9).
Adcy1 group activates 3',5'-Cyclic AMP.
3',5'-Cyclic AMP activates Hcn2, Cnga1 group (Cnga1, Cnga2, Cnga3, Cngb3), Rapgef3/Rapgef4, Prkaca/Prkacb and Popdc2/Popdc3.
Rapgef3/Rapgef4 activates Rras/Rras2, Mapk8/Mapk10/Mapk9 and Rap1b.
Rras/Rras2 activates Pld1/Pld2 and Plce1.
Plce1 activates Diacylglycerol and D-myo-Inositol 1,4,5-trisphosphate.
Pld1/Pld2 activates Phosphatidate.
Rap1b activates Plce1, Tiam1, Vav2/Vav1/Vav3, Afdn, Pik3ca group (Pik3ca, Pik3cb, Pik3cd, Pik3r2, Pik3r3, Pik3r1), Braf and Raf1.
Vav2/Vav1/Vav3 activates Rac1/Rac2.
Tiam1 activates Rac1/Rac2.
Braf activates Map2k1 by phosphorylation.
Map2k1 activates Mapk1/Mapk3 by phosphorylation.
Mapk1/Mapk3 activates Creb1 group (Creb1, Creb3l2, Creb3l1, Creb3, Creb3l4, Creb5, 130876082 [CREB3], 130876108 [CREB3]) by phosphorylation.
Creb1 group induces expression of Bdnf, Fos and Jun.
Raf1 activates Map2k1 by phosphorylation.
Pik3ca group indirectly activates Akt2/Akt3/Akt1.
Prkaca/Prkacb activates Sox9 and Orai1.
Prkaca/Prkacb inhibits Bad, Nfatc1, Gli3 and Raf1 by phosphorylation.
Prkaca/Prkacb activates the complex of Crebbp/130888524 [EP300] + Creb1 group, the complex of Nfkb1/Rela + Nfkbia, Ppara, Pln, Ryr2, Grin1 group (Grin1, Grin2a, Grin2c, Grin2d, Grin3b), Gria1 group (Gria1, Gria2, Gria3, Gria4), Cftr, Slc9a1, Atp2b1 group (Atp2b1, Atp2b3, Atp2b4, Atp2b2), Cacna1c group (Cacna1c, Cacna1d, Cacna1f, Cacna1s), Pde3a group (Pde3a, Pde4c, Pde4a, Pde4b, Pde4d, Pde10a), Lipe and Tnni3 by phosphorylation.
Gli3 induces expression of Gli1, Ptch1 and Hhip.
Nfatc1 induces expression of F2r.
Ppara induces expression of Acox3/Acox1.
Sox9 induces expression of Amh/130876057 [AMH].
Popdc2/Popdc3 binds Kcnk2.
Oleoylethanolamide activates Adrb1 group.
L-Adrenaline activates Adrb1 group and Adrb2 group (Adrb2, Htr1f, Htr1b, Htr1d, Htr1a, Chrm1, Chrm2, Drd2, Gabbr2, Gabbr1, Adora1, Ednra, Npy1r, Sstr2, Sstr5, Hcar2, Ffar2, Sucnr1, Ptger3, Oxtr, Ghsr).
Adrb2 group activates Gnai1/Gnai2/Gnai3.
Gnai1/Gnai2/Gnai3 inhibits Adcy1 group.
Vip activates Adrb1 group.
Gcg activates Adrb1 group.
Gpha2/Gphb5 activates Adrb1 group.
L-Noradrenaline activates Adrb1 group and Adrb2 group.
Cga/Tshb activates Adrb1 group.
Nppa activates Adrb1 group.
Crh activates Adrb1 group.
Cga activates Adrb1 group.
Adcyap1 activates Adrb1 group.
Pomc activates Adrb1 group.
Serotonin activates Adrb1 group and Adrb2 group.
Dopamine activates Adrb1 group and Adrb2 group.
3-Hydroxyoctanoate activates Adrb2 group.
4-Aminobutanoate activates Adrb2 group.
Edn1 activates Adrb2 group.
(S)-Lactate activates Adrb2 group.
Sst activates Adrb2 group.
Adenosine activates Adrb1 group and Adrb2 group.
Acetylcholine activates Adrb2 group.
(R)-3-Hydroxybutanoate activates Adrb2 group.
Succinate activates Adrb2 group.
Prostaglandin E2 activates Adrb1 group and Adrb2 group.
Ppp1cc/Ppp1ca/Ppp1cb inhibits Creb1 group.
Npy activates Adrb2 group.
Oxt activates Adrb2 group.
Calcium cation activates 130873132 [CALM].
130873132 [CALM] activates Adcy1 group.
Camk2b group (Camk2b, Camk2g, Camk2a, Camk2d, Camk4) inhibits Adcy1 group.
Camk2b group inhibits Pde3a group by phosphorylation.
Nfkb1/Rela induces expression of Amh/130876057 [AMH].
Rock1/Rock2 inhibits Ppp1r12a by phosphorylation.
Ppp1r12a inhibits Myl9 by dephosphorylation.

[Genes]
Acox3 (130875952): acyl-CoA oxidase [K00232; EC 1.3.3.6]
Acox1 (130877423): acyl-CoA oxidase [K00232; EC 1.3.3.6]
Pik3ca (130865845): phosphatidylinositol-4,5-bisphosphate 3-kinase catalytic subunit alpha/beta/delta [K00922; EC 2.7.1.153]
Pik3cb (130873443): phosphatidylinositol-4,5-bisphosphate 3-kinase catalytic subunit alpha/beta/delta [K00922; EC 2.7.1.153]
Pik3cd (130883854): phosphatidylinositol-4,5-bisphosphate 3-kinase catalytic subunit alpha/beta/delta [K00922; EC 2.7.1.153]
Pld1 (130865812): phospholipase D1/2 [K01115; EC 3.1.4.4]
Pld2 (130876770): phospholipase D1/2 [K01115; EC 3.1.4.4]
Fxyd2 (130872794): sodium/potassium-transporting ATPase subunit gamma (FXYD domain-containing ion transport regulator 2) [K01538]
Atp1b4 (130867955): sodium/potassium-transporting ATPase subunit beta [K01540]
Atp1b3 (130872947): sodium/potassium-transporting ATPase subunit beta [K01540]
Atp1b1 (130874277): sodium/potassium-transporting ATPase subunit beta [K01540]
Atp1b2 (130878319): sodium/potassium-transporting ATPase subunit beta [K01540]
Bad (130879614): Bcl-2-antagonist of cell death [K02158]
130873132: calmodulin-1-like [K02183]
Nfkb1 (130889425): nuclear factor NF-kappa-B p105 subunit [K02580]
Pik3r2 (130862594): phosphoinositide-3-kinase regulatory subunit alpha/beta/delta [K02649]
Pik3r3 (130883455): phosphoinositide-3-kinase regulatory subunit alpha/beta/delta [K02649]
Pik3r1 (130887180): phosphoinositide-3-kinase regulatory subunit alpha/beta/delta [K02649]
F2r (130887609): coagulation factor II (thrombin) receptor [K03914]
Chrm1 (130880683): muscarinic acetylcholine receptor M1 [K04129]
Chrm2 (130881852): muscarinic acetylcholine receptor M2 [K04130]
Adrb1 (130879022): adrenergic receptor beta-1 [K04141]
Adrb2 (130886754): adrenergic receptor beta-2 [K04142]
Drd1 (130885893): dopamine receptor D1 [K04144]
Drd2 (130873085): dopamine receptor D2 [K04145]
Htr1f (130871532): 5-hydroxytryptamine receptor 1 [K04153]
Htr1b (130873923): 5-hydroxytryptamine receptor 1 [K04153]
Htr1d (130884015): 5-hydroxytryptamine receptor 1 [K04153]
Htr1a (130887338): 5-hydroxytryptamine receptor 1 [K04153]
Htr6 (130883738): 5-hydroxytryptamine receptor 6 [K04162]
Ednra (130863682): endothelin receptor type A [K04197]
Mc2r (130886713): melanocortin 2 receptor [K04200]
Npy1r (130862814): neuropeptide Y receptor type 1 [K04204]
Sstr2 (130878327): somatostatin receptor 2 [K04218]
Sstr5 (130878295): somatostatin receptor 5 [K04221]
Oxtr (130878685): oxytocin receptor [K04229]
Fshr (130882346): follicle stimulating hormone receptor [K04247]
Lhcgr (130879603): lutropin-choriogonadotropic hormone receptor [K04248]
Ptger2 (130885040): prostaglandin E receptor 2 [K04259]
Ptger3 (130889501): prostaglandin E receptor 3 [K04260]
Adora1 (130874312): adenosine receptor A1 [K04265]
Adora2a (130861956): adenosine receptor A2a [K04266]
Ghsr (130866081): growth hormone secretagogue receptor [K04284]
Ffar2 (130865947): free fatty acid receptor 2 [K04328]
Prkaca (130863702): protein kinase A [K04345; EC 2.7.11.11]
Prkacb (130889394): protein kinase A [K04345; EC 2.7.11.11]
Rapgef4 (130864312): Rap guanine nucleotide exchange factor 4 [K04351]
Bdnf (130881915): brain-derived neurotrophic factor [K04355]
Braf (130870539): B-Raf proto-oncogene serine/threonine-protein kinase [K04365; EC 2.7.11.1]
Raf1 (130886275): RAF proto-oncogene serine/threonine-protein kinase [K04366; EC 2.7.11.1]
Map2k1 (130872680): mitogen-activated protein kinase kinase 1 [K04368; EC 2.7.12.2]
Mapk1 (130870805): mitogen-activated protein kinase 1/3 [K04371; EC 2.7.11.24]
Mapk3 (130879475): mitogen-activated protein kinase 1/3 [K04371; EC 2.7.11.24]
Fos (130883146): proto-oncogene protein c-fos [K04379]
Rac1 (130871553): Ras-related C3 botulinum toxin substrate 1 [K04392]
Mapk8 (130874297): mitogen-activated protein kinase 8/9/10 (c-Jun N-terminal kinase) [K04440; EC 2.7.11.24]
Mapk10 (130875479): mitogen-activated protein kinase 8/9/10 (c-Jun N-terminal kinase) [K04440; EC 2.7.11.24]
Mapk9 (130876768): mitogen-activated protein kinase 8/9/10 (c-Jun N-terminal kinase) [K04440; EC 2.7.11.24]
Nfatc1 (130886686): nuclear factor of activated T-cells, cytoplasmic 1 [K04446]
Jun (130884233): transcription factor AP-1 [K04448]
Akt2 (130862153): RAC serine/threonine-protein kinase [K04456; EC 2.7.11.1]
Akt3 (130874822): RAC serine/threonine-protein kinase [K04456; EC 2.7.11.1]
Akt1 (130882484): RAC serine/threonine-protein kinase [K04456; EC 2.7.11.1]
Crebbp (130876871): E1A/CREB-binding protein [K04498; EC 2.3.1.48]
130888524: E1A/CREB-binding protein [K04498; EC 2.3.1.48]
Rock1 (130886490): Rho-associated protein kinase 1 [K04514; EC 2.7.11.39]
Camk2b (130875433): calcium/calmodulin-dependent protein kinase (CaM kinase) II [K04515; EC 2.7.11.17]
Camk2g (130884638): calcium/calmodulin-dependent protein kinase (CaM kinase) II [K04515; EC 2.7.11.17]
Camk2a (130886462): calcium/calmodulin-dependent protein kinase (CaM kinase) II [K04515; EC 2.7.11.17]
Camk2d (130889692): calcium/calmodulin-dependent protein kinase (CaM kinase) II [K04515; EC 2.7.11.17]
Crhr1 (130876994): corticotropin releasing hormone receptor 1 [K04578]
Crhr2 (130888605): corticotropin releasing hormone receptor 2 [K04579]
Gipr (130870189): gastric inhibitory polypeptide receptor [K04580]
Adcyap1r1 (130870167): pituitary adenylate cyclase-activating polypeptide type I receptor [K04587]
Gabbr2 (130888017): gamma-aminobutyric acid type B receptor [K04615]
Gabbr1 (130890449): gamma-aminobutyric acid type B receptor [K04615]
Gnai1 (130866963): guanine nucleotide-binding protein G(i) subunit alpha [K04630]
Gnai2 (130872781): guanine nucleotide-binding protein G(i) subunit alpha [K04630]
Gnai3 (130890223): guanine nucleotide-binding protein G(i) subunit alpha [K04630]
130881613: guanine nucleotide-binding protein G(s) subunit alpha [K04632]
Amh (130876056): anti-mullerian hormone [K04665]
130876057: anti-mullerian hormone [K04665]
Nfkbia (130882516): NF-kappa-B inhibitor alpha [K04734]
Rela (130880360): transcription factor p65 [K04735]
Cacna1c (130876870): voltage-dependent calcium channel L type alpha-1C [K04850]
Cacna1d (130875164): voltage-dependent calcium channel L type alpha-1D [K04851]
Cacna1f (130868045): voltage-dependent calcium channel L type alpha-1F [K04853]
Cacna1s (130874212): voltage-dependent calcium channel L type alpha-1S [K04857]
Kcnk2 (130874958): potassium channel subfamily K member 2 [K04913]
Cnga1 (130876353): cyclic nucleotide gated channel alpha 1 [K04948]
Cnga2 (130868040): cyclic nucleotide gated channel alpha 2 [K04949]
Cnga3 (130862281): cyclic nucleotide gated channel alpha 3 [K04950]
Cngb3 (130887971): cyclic nucleotide gated channel beta 3 [K04953]
Hcn2 (130875414): hyperpolarization activated cyclic nucleotide-gated potassium channel 2 [K04955]
Ryr2 (130885951): ryanodine receptor 2 [K04962]
Cftr (130874623): cystic fibrosis transmembrane conductance regulator [K05031; EC 5.6.1.6]
Gria1 (130877133): glutamate receptor 1 [K05197]
Gria2 (130866022): glutamate receptor 2 [K05198]
Gria3 (130868241): glutamate receptor 3 [K05199]
Gria4 (130873234): glutamate receptor 4 [K05200]
Grin1 (130864812): glutamate receptor ionotropic, NMDA 1 [K05208]
Grin2a (130876900): glutamate receptor ionotropic, NMDA 2A [K05209]
Grin2c (130876809): glutamate receptor ionotropic, NMDA 2C [K05211]
Grin2d (130868909): glutamate receptor ionotropic, NMDA 2D [K05212]
Grin3b (130875724): glutamate receptor ionotropic, NMDA 3B [K05214]
Pomc (130883495): proopiomelanocortin [K05228]
Npy (130884388): neuropeptide Y [K05232]
Sst (130872053): somatostatin [K05237]
Oxt (130881786): oxytocin-neurophysin 1 [K05243]
Tshb (130890210): thyrotropin subunit beta [K05251]
Crh (130888144): corticotropin-releasing hormone [K05256]
Gcg (130864926): glucagon [K05259]
Adcyap1 (130866987): pituitary adenylate cyclase-activating polypeptide [K05262]
Vip (130869981): vasoactive intestinal peptide [K05264]
Abcc4 (130885011): ATP-binding cassette, subfamily C (CFTR/MRP), member 4 [K05673]
Afdn (130869344): afadin [K05702]
Vav2 (130864494): guanine nucleotide exchange factor VAV [K05730]
Vav1 (130875542): guanine nucleotide exchange factor VAV [K05730]
Vav3 (130889637): guanine nucleotide exchange factor VAV [K05730]
Tiam1 (130870768): T-lymphoma invasion and metastasis-inducing protein 1 [K05731]
Slc9a1 (130883769): solute carrier family 9 (sodium/hydrogen exchanger), member 1 [K05742]
Drd5 (130875844): dopamine receptor D5 [K05840]
Atp2b1 (130866303): P-type Ca2+ transporter type 2B [K05850; EC 7.2.2.10]
Atp2b3 (130867824): P-type Ca2+ transporter type 2B [K05850; EC 7.2.2.10]
Atp2b4 (130874880): P-type Ca2+ transporter type 2B [K05850; EC 7.2.2.10]
Atp2b2 (130889126): P-type Ca2+ transporter type 2B [K05850; EC 7.2.2.10]
Pln (130869503): phospholamban [K05852]
Atp2a2 (130870717): P-type Ca2+ transporter type 2A [K05853; EC 7.2.2.10]
Atp2a3 (130877297): P-type Ca2+ transporter type 2A [K05853; EC 7.2.2.10]
Atp2a1 (130879162): P-type Ca2+ transporter type 2A [K05853; EC 7.2.2.10]
Plce1 (130879473): phosphatidylinositol phospholipase C, epsilon [K05860; EC 3.1.4.11]
Camk4 (130886639): calcium/calmodulin-dependent protein kinase IV [K05869; EC 2.7.11.17]
Creb1 (130864321): cyclic AMP-responsive element-binding protein 1 [K05870]
Ptch1 (130885497): patched 1 [K06225]
Gli3 (130885953): zinc finger protein GLI3 [K06230]
Hhip (130863584): hedgehog interacting protein [K06231]
Ppp1cc (130871236): serine/threonine-protein phosphatase PP1 catalytic subunit [K06269; EC 3.1.3.16]
Ppp1ca (130880331): serine/threonine-protein phosphatase PP1 catalytic subunit [K06269; EC 3.1.3.16]
Ppp1cb (130881747): serine/threonine-protein phosphatase PP1 catalytic subunit [K06269; EC 3.1.3.16]
Ppp1r12a (130866250): protein phosphatase 1 regulatory subunit 12A [K06270]
Lipe (130869480): hormone-sensitive lipase [K07188; EC 3.1.1.79]
Ppara (130888710): peroxisome proliferator-activated receptor alpha [K07294]
Rras (130868929): Ras-related protein R-Ras [K07829]
Rras2 (130879457): Ras-related protein R-Ras2 [K07830]
Rap1b (130866578): Ras-related protein Rap-1B [K07836]
Rac2 (130888627): Ras-related C3 botulinum toxin substrate 2 [K07860]
Rapgef3 (130889123): Rap guanine nucleotide exchange factor 3 [K08014]
Adcy1 (130875491): adenylate cyclase 1 [K08041; EC 4.6.1.1]
Adcy2 (130887307): adenylate cyclase 2 [K08042; EC 4.6.1.1]
Adcy3 (130873203): adenylate cyclase 3 [K08043; EC 4.6.1.1]
Adcy4 (130885219): adenylate cyclase 4 [K08044; EC 4.6.1.1]
Adcy5 (130871078): adenylate cyclase 5 [K08045; EC 4.6.1.1]
Adcy6 (130888520): adenylate cyclase 6 [K08046; EC 4.6.1.1]
Adcy7 (130863342): adenylate cyclase 7 [K08047; EC 4.6.1.1]
Adcy8 (130888580): adenylate cyclase 8 [K08048; EC 4.6.1.1]
Adcy9 (130876878): adenylate cyclase 9 [K08049; EC 4.6.1.1]
Hcar2 (130871623): hydroxycarboxylic acid receptor 2/3 [K08402]
Cga (130888219): glycoprotein hormones alpha chain [K08522]
Creb5 (130879277): cyclic AMP-responsive element-binding protein 5 [K09047]
130876082: cyclic AMP-responsive element-binding protein 3 [K09048]
130876108: cyclic AMP-responsive element-binding protein 3 [K09048]
Creb3l2 (130879071): cyclic AMP-responsive element-binding protein 3 [K09048]
Creb3l1 (130881356): cyclic AMP-responsive element-binding protein 3 [K09048]
Creb3 (130888190): cyclic AMP-responsive element-binding protein 3 [K09048]
Creb3l4 (130889670): cyclic AMP-responsive element-binding protein 3 [K09048]
Sucnr1 (130865985): succinate receptor 1 [K10042]
Tnni3 (130869944): troponin I, cardiac muscle [K12044]
Npr1 (130889795): atrial natriuretic peptide receptor 1 [K12323; EC 4.6.1.2]
Nppa (130884438): natriuretic peptide A [K12334]
Myl9 (130881318): myosin regulatory light chain 9 [K12755]
Pde4c (130862694): cAMP-specific phosphodiesterase 4 [K13293; EC 3.1.4.53]
Pde4a (130872474): cAMP-specific phosphodiesterase 4 [K13293; EC 3.1.4.53]
Pde4b (130884432): cAMP-specific phosphodiesterase 4 [K13293; EC 3.1.4.53]
Pde4d (130887531): cAMP-specific phosphodiesterase 4 [K13293; EC 3.1.4.53]
Orai1 (130872086): calcium release-activated calcium channel protein 1 [K16056]
Edn1 (130885888): endothelin-1 [K16366]
Gli1 (130866516): zinc finger protein GLI1 [K16797]
Rock2 (130887689): Rho-associated protein kinase 2 [K17388; EC 2.7.11.39]
Sox9 (130878694): transcription factor SOX9 (SOX group E) [K18435]
Pde10a (130864413): cAMP and cAMP-inhibited cGMP 3',5'-cyclic phosphodiesterase 10 [K18438; EC 3.1.4.17, 3.1.4.35]
Pde3a (130883486): cGMP-inhibited 3',5'-cyclic phosphodiesterase A [K19021; EC 3.1.4.17]
Gpha2 (130879018): glycoprotein hormone alpha-2 [K25483]
Gphb5 (130883153): glycoprotein hormone beta-5 [K25484]
Popdc2 (130871815): popeye domain-containing protein 2 [K26206]
Popdc3 (130869969): popeye domain-containing protein 3 [K26207]
